MapMan bin: Vesicle trafficking > endomembrane trafficking > post-Golgi trafficking > SCD complex > SCD2 protein
Species: Arabidopsis thaliana
Database: MapMan bin assignment (Mercator4 X4, Ensembl Plants 39)
Identifier: 22.6.7.1.2
Parent bin: Vesicle trafficking > endomembrane trafficking > post-Golgi trafficking > SCD complex

Genes assigned to this bin (4):
AT3G48860, AT4G08630, AT4G25070, AT5G23700
